EMBL GEMs Fervidicola ferrireducens Y170: Butanoate metabolism
Organism: Fervidicola ferrireducens Y170
4 reactions and 5 genes.
The model file names no subsystems; reactions are grouped by the subsystem or pathway that their identifiers have in BiGG, VMH, KEGG or MetaCyc, so a group may be only a fragment of its pathway.

- Nicotinamide adenine dinucleotide + R R 2 3 Butanediol <-> H+ + Nicotinamide adenine dinucleotide - reduced + R Acetoin in the cytosol. R R  butanediol dehydrogenase (EC 1.1.1.4), encoded by WP_066353675.1.
- ATP + Butyrate (n-C4:0) -> ADP + Butanoyl phosphate in the cytosol. Butyrate kinase (EC 2.7.2.7), encoded by WP_066350744.1 or WP_066351389.1.
- Butanoyl-CoA + Phosphate <-> Coenzyme A + Butanoyl phosphate in the cytosol. Phosphate butyryltransferase (EC 2.3.1.19), encoded by WP_066350741.1 or WP_066351329.1.
- CO2 + H2O <-> H+ + Bicarbonate in the cytosol. HCO3 equilibration reaction (EC 4.2.1.1), spontaneous (no gene).